# One carbon pool by folate - Actinoalloteichus hoggarensis
KEGG pathway ahg00670
Organism: Actinoalloteichus hoggarensis (Prokaryotes > Bacteria > Actinomycetota > Actinoalloteichus)
Derived from the reference map by orthology, which does not show that the pathway is active here.
Class: Metabolism > Metabolism of cofactors and vitamins

C1-unit interconversion, prokaryotes (module M00140, partly present):
1. Tetrahydrofolate <=> 5,10-Methylenetetrahydrofolate. 5,10-Methylenetetrahydrofolate + Glycine + H2O <=> Tetrahydrofolate + L-Serine (R00945, EC 2.1.2.1). Catalysed by glycine hydroxymethyltransferase: glyA (AHOG_06740).
2. 5,10-Methylenetetrahydrofolate <=> 5,10-Methenyltetrahydrofolate. 5,10-Methylenetetrahydrofolate + NADP+ <=> 5,10-Methenyltetrahydrofolate + NADPH (R01220, EC 1.5.1.5). Catalysed by methylenetetrahydrofolate dehydrogenase (NADP+) / methenyltetrahydrofolate cyclohydrolase: folD (AHOG_25460).
3. 5,10-Methenyltetrahydrofolate <=> 10-Formyltetrahydrofolate. 5,10-Methenyltetrahydrofolate + H2O <=> 10-Formyltetrahydrofolate + H+ (R01655, EC 3.5.4.9). Catalysed by methylenetetrahydrofolate dehydrogenase (NADP+) / methenyltetrahydrofolate cyclohydrolase: folD.
4. 10-Formyltetrahydrofolate <=> Tetrahydrofolate. Reaction R00943. No gene is listed for this step.

Further reactions:
  5-Methyltetrahydrofolate <=> Tetrahydrofolate. 5-Methyltetrahydrofolate + L-Homocysteine <=> Tetrahydrofolate + L-Methionine (R00946, EC 2.1.1.13). Catalysed by 5-methyltetrahydrofolate--homocysteine methyltransferase: metH (AHOG_13285).
  Tetrahydrofolate <=> 5,10-Methylenetetrahydrofolate. [Protein]-S8-aminomethyldihydrolipoyllysine + Tetrahydrofolate <=> Dihydrolipoylprotein + 5,10-Methylenetetrahydrofolate + Ammonia (R04125, EC 2.1.2.10). Catalysed by glycine cleavage system T protein (aminomethyltransferase): gcvT2 (AHOG_22980).
  5,10-Methylenetetrahydrofolate <=> Tetrahydrofolate. 5,10-Methylenetetrahydrofolate + dUMP + NADPH + H+ <=> Tetrahydrofolate + dTMP + NADP+ (R06613, EC 2.1.1.148). Catalysed by thymidylate synthase (FAD): thyX (AHOG_08865).
  5,10-Methylenetetrahydrofolate => 5-Methyltetrahydrofolate. 5-Methyltetrahydrofolate + NAD+ <=> 5,10-Methylenetetrahydrofolate + NADH + H+ (R07168, EC 1.5.1.54). Catalysed by methylenetetrahydrofolate reductase (NADH): metF (AHOG_22670).
  5,10-Methenyltetrahydrofolate => Folinic acid. Folinic acid <=> 5,10-Methenyltetrahydrofolate + H2O (R02300, EC 2.1.2.10). Catalysed by glycine cleavage system T protein (aminomethyltransferase): gcvT2.
  Folinic acid => 5,10-Methenyltetrahydrofolate. ATP + Folinic acid + H+ <=> ADP + Orthophosphate + 5,10-Methenyltetrahydrofolate (R02301, EC 6.3.3.2). Catalysed by 5-formyltetrahydrofolate cyclo-ligase: AHOG_03110, AHOG_18395.
  5,10-Methenyltetrahydrofolate => Tetrahydrofolate. 5'-Phosphoribosylglycinamide + 5,10-Methenyltetrahydrofolate + H2O <=> 5'-Phosphoribosyl-N-formylglycinamide + Tetrahydrofolate (R04326, EC 2.1.2.2). Catalysed by phosphoribosylglycinamide formyltransferase 1: purN (AHOG_25515).
  10-Formyltetrahydrofolate => Tetrahydrofolate. 10-Formyltetrahydrofolate + H2O <=> Formate + Tetrahydrofolate (R00944, EC 3.5.1.10). Catalysed by formyltetrahydrofolate deformylase: purU (AHOG_02100).
  10-Formyltetrahydrofolate => Tetrahydrofolate. L-Methionyl-tRNA + 10-Formyltetrahydrofolate <=> Tetrahydrofolate + N-Formylmethionyl-tRNA (R03940, EC 2.1.2.9). Catalysed by methionyl-tRNA formyltransferase: fmt (AHOG_11575).
  10-Formyltetrahydrofolate <=> Tetrahydrofolate. 10-Formyltetrahydrofolate + 5'-Phosphoribosylglycinamide <=> Tetrahydrofolate + 5'-Phosphoribosyl-N-formylglycinamide (R04325, EC 2.1.2.2). Catalysed by phosphoribosylglycinamide formyltransferase 1: purN.
  10-Formyltetrahydrofolate <=> Tetrahydrofolate. 10-Formyltetrahydrofolate + 1-(5'-Phosphoribosyl)-5-amino-4-imidazolecarboxamide <=> Tetrahydrofolate + 1-(5'-Phosphoribosyl)-5-formamido-4-imidazolecarboxamide (R04560, EC 2.1.2.3). Catalysed by phosphoribosylaminoimidazolecarboxamide formyltransferase / IMP cyclohydrolase: purH (AHOG_25510).

Modules complete in this genome:
  Methionine degradation (M00035)
  Cysteine biosynthesis, homocysteine + serine => cysteine (M00338)
  Glycine cleavage system (M00621)
